Carnitine biosynthesis in Phaetusa simplex

Class: Amine and polyamine biosynthesis. Proteins placed by automatic annotation (unreviewed entries).

Member: trimethyllysine dioxygenase (EC 1.14.11.8). Genes: Tmlhe (PHASIM_R13085, A0A7L4B2N8)
  N(6),N(6),N(6)-trimethyl-L-lysine + 2-oxoglutarate + O2 = (3S)-3-hydroxy-N(6),N(6),N(6)-trimethyl-L-lysine + succinate + CO2 [RHEA:14181]
Member: gamma-butyrobetaine dioxygenase (EC 1.14.11.1). Genes: Bbox1 (PHASIM_R01289, A0A7L4BGI0)
  4-(trimethylamino)butanoate + 2-oxoglutarate + O2 = carnitine + succinate + CO2 [RHEA:24028]
